Pathway: Butanoate metabolism - Canis lupus familiaris (dog)
KEGG pathway cfa00650
Organism: Canis lupus familiaris (dog) (Eukaryotes > Animals > Mammals > Carnivora)
Genes are placed on KEGG's reference pathway by orthology. The organism may not use every step.
Class: Metabolism > Carbohydrate metabolism

## GABA (gamma-Aminobutyrate) shunt (module M00027, complete in this genome)
1) L-Glutamate => 4-Aminobutanoate. L-Glutamate <=> 4-Aminobutanoate + CO2 (R00261, EC 4.1.1.15). Catalysed by glutamate decarboxylase: GAD1 (478794), 483960, GAD2 (487107).
2) 4-Aminobutanoate <=> Succinate semialdehyde. 4-Aminobutanoate + 2-Oxoglutarate <=> Succinate semialdehyde + L-Glutamate (R01648, EC 2.6.1.19). Catalysed by 4-aminobutyrate aminotransferase / (S)-3-amino-2-methylpropionate transaminase: ABAT (479856).
3) Succinate semialdehyde => Succinate. Succinate semialdehyde + NAD+ + H2O <=> Succinate + NADH + H+ (R00713, EC 1.2.1.24). Catalysed by succinate-semialdehyde dehydrogenase: ALDH5A1 (488246).

## Ketone body biosynthesis, acetyl-CoA => acetoacetate/3-hydroxybutyrate/acetone (module M00088, partly present)
1) Acetyl-CoA <=> Acetoacetyl-CoA. 2 Acetyl-CoA <=> CoA + Acetoacetyl-CoA (R00238, EC 2.3.1.9). Catalysed by acetyl-CoA C-acetyltransferase: ACAT2 (484063), ACAT1 (489421).
2) Acetoacetyl-CoA + Acetyl-CoA => (S)-3-Hydroxy-3-methylglutaryl-CoA. (S)-3-Hydroxy-3-methylglutaryl-CoA + CoA <=> Acetyl-CoA + H2O + Acetoacetyl-CoA (R01978, EC 2.3.3.10). Catalysed by hydroxymethylglutaryl-CoA synthase: HMGCS1 (479344), HMGCS2 (607923).
3) (S)-3-Hydroxy-3-methylglutaryl-CoA => Acetoacetate + Acetyl-CoA. (S)-3-Hydroxy-3-methylglutaryl-CoA <=> Acetyl-CoA + Acetoacetate (R01360, EC 4.1.3.4). Catalysed by hydroxymethylglutaryl-CoA lyase: HMGCL (100855521), HMGCLL1 (481852).
4) Acetoacetate <=> (R)-3-Hydroxybutanoate. (R)-3-Hydroxybutanoate + NAD+ <=> Acetoacetate + NADH + H+ (R01361, EC 1.1.1.30). Catalysed by 3-hydroxybutyrate dehydrogenase: BDH1 (488037).
5) From the product of step 3: Acetoacetate => Acetone. Reaction R01366. No gene is listed for this step.

## Further reactions
  Acetoacetate <=> Acetoacetyl-CoA. Succinyl-CoA + Acetoacetate <=> Succinate + Acetoacetyl-CoA (R00410, EC 2.8.3.5). Catalysed by 3-oxoacid CoA-transferase: OXCT1 (479347).
  Acetoacetate => Acetoacetyl-CoA. ATP + Acetoacetate + CoA <=> AMP + Diphosphate + Acetoacetyl-CoA (R01357, EC 6.2.1.16). Catalysed by acetoacetyl-CoA synthetase: AACS (486240).
  Butanoyl-CoA => Crotonoyl-CoA. Butanoyl-CoA + FAD <=> FADH2 + Crotonoyl-CoA (R01175, EC 1.3.8.1). Catalysed by butyryl-CoA dehydrogenase: ACADS (477517).
  Butanoic acid => Butanoyl-CoA. ATP + Butanoic acid + CoA <=> AMP + Diphosphate + Butanoyl-CoA (R01176, EC 6.2.1.2). Catalysed by medium-chain acyl-CoA synthetase: 479821, 479822, ACSM3 (608888), ACSM5 (609009).
  Crotonoyl-CoA <=> (S)-3-Hydroxybutanoyl-CoA. (S)-3-Hydroxybutanoyl-CoA <=> Crotonoyl-CoA + H2O (R03026, EC 4.2.1.17). Catalysed by enoyl-CoA hydratase: ECHS1 (480828); enoyl-CoA hydratase / 3-hydroxyacyl-CoA dehydrogenase / 3,2-trans-enoyl-CoA isomerase: EHHADH (488110); enoyl-CoA hydratase / long-chain 3-hydroxyacyl-CoA dehydrogenase: HADHA (100856745).
  (S)-3-Hydroxybutanoyl-CoA <=> Acetoacetyl-CoA. (S)-3-Hydroxybutanoyl-CoA + NAD+ <=> Acetoacetyl-CoA + NADH + H+ (R01975, EC 1.1.1.35). Catalysed by 3-hydroxyacyl-CoA dehydrogenase: HADH (478506); enoyl-CoA hydratase / 3-hydroxyacyl-CoA dehydrogenase / 3,2-trans-enoyl-CoA isomerase: EHHADH.
  2-Oxoglutarate => 2-Hydroxyglutarate. 2-Hydroxyglutarate + FAD <=> 2-Oxoglutarate + FADH2 (R03534, EC 1.1.99.2). Catalysed by 2-hydroxyglutarate dehydrogenase: L2HGDH (480316).

## Modules complete in this genome
  GABA (gamma-Aminobutyrate) shunt (M00027)
